Organism: Fodinibius salinus. Proteins placed by automatic annotation (unreviewed entries).

Sub-pathway: FMN from riboflavin (ATP route)
Step 1 of 1: riboflavin kinase (EC 2.7.1.26); FAD synthase (EC 2.7.7.2). Genes: LX73_0756 (A0A5D3YSB7)
  riboflavin + ATP = FMN + ADP + H(+) [RHEA:14357]
  FMN + ATP + H(+) = FAD + diphosphate [RHEA:17237]

Pathway: FMN biosynthesis (cofactor biosynthesis) in Fodinibius salinus.
